Cell wall organisation > hemicellulose > xylan
Solanum lycopersicum, MapMan bin assignment (PLAZA 5.0)

Identifier: 21.2.2
Parent bin: Cell wall organisation > hemicellulose
Child terms with annotated genes: Cell wall organisation > hemicellulose > xylan > biosynthesis (26); Cell wall organisation > hemicellulose > xylan > modification and degradation (25)

Cell wall organisation > hemicellulose > xylan > biosynthesis (26):
- Solyc09g007420.4
- Solyc01g020130.3
- LOC101255391 (UDP-glucuronate:xylan alpha-glucuronosyltransferase 2-like)
- LOC101260603 (probable glucuronoxylan glucuronosyltransferase IRX7)
- LOC101266460 (probable galacturonosyltransferase-like 7)
- LOC101247584 (probable beta-1,4-xylosyltransferase IRX9H)
- LOC101254301 (probable galacturonosyltransferase-like 4)
- LOC101262558 (probable galacturonosyltransferase-like 7)
- Solyc01g098970.3
- LOC543796 (probable beta-1,4-xylosyltransferase IRX9H)
- LOC101265190 (probable galacturonosyltransferase-like 10)
- LOC101267348 (probable galacturonosyltransferase-like 4)
- LOC101250897 (probable beta-1,4-xylosyltransferase IRX10L)
- Solyc02g065530.4
- LOC101252560 (probable beta-1,4-xylosyltransferase IRX10L)
- LOC101247911 (probable galacturonosyltransferase-like 1)
- LOC101260637 (UDP-glucuronate:xylan alpha-glucuronosyltransferase 2)
- Solyc02g089880.4
- Solyc05g009820.4
- LOC101263017 (putative UDP-glucuronate:xylan alpha-glucuronosyltransferase 3)
- pglcat8 (glycosyltransferase)
- Solyc11g005760.3
- Solyc08g068430.4
- LOC101253484 (probable beta-1,4-xylosyltransferase IRX10L)
- Solyc01g098960.3
- Solyc05g006510.2

Cell wall organisation > hemicellulose > xylan > modification and degradation (25):
LOC101244835, LOC101247477, LOC101248326, LOC101250702, LOC101250893, LOC101251781, LOC101252137, LOC101253570, LOC101254052, LOC101254673, LOC101257124, LOC101260212, LOC101261121, LOC101263677, LOC101264049, LOC101267826, LOC101268423, LOC101268733, Solyc01g103360.4, Solyc03g005830.4, Solyc04g077190.4, Solyc05g052430.3, Solyc06g050920.4, Solyc06g064800.2, Solyc11g031950.1
